Riboflavin biosynthesis in Marinobacter segnicrescens

Class: Cofactor biosynthesis. Proteins placed by automatic annotation (unreviewed entries).

Sub-pathway: 2-hydroxy-3-oxobutyl phosphate from D-ribulose 5-phosphate
Step 1 of 1: 3,4-dihydroxy-2-butanone-4-phosphate synthase (EC 4.1.99.12). Genes: ribB (SAMN04487962_108123, A0A1I0DZD8)
  D-ribulose 5-phosphate = (2S)-2-hydroxy-3-oxobutyl phosphate + formate + H(+) [RHEA:18457]

Sub-pathway: 5-amino-6-(D-ribitylamino)uracil from GTP
Step 1 of 4: GTP cyclohydrolase II (EC 3.5.4.25). Genes: ribA (SAMN04487962_11538, A0A1I0G3Q0)
  GTP + 4 H2O = 2,5-diamino-6-hydroxy-4-(5-phosphoribosylamino)-pyrimidine + formate + 2 phosphate + 3 H(+) [RHEA:23704]
Step 2 of 4: diaminohydroxyphosphoribosylaminopyrimidine deaminase (EC 3.5.4.26); 5-amino-6-(5-phosphoribosylamino)uracil reductase (EC 1.1.1.193). Genes: SAMN04487962_108122 (A0A1I0DZ22)
  2,5-diamino-6-hydroxy-4-(5-phosphoribosylamino)-pyrimidine + H2O + H(+) = 5-amino-6-(5-phospho-D-ribosylamino)uracil + NH4(+) [RHEA:21868]
  5-amino-6-(5-phospho-D-ribitylamino)uracil + NADP(+) = 5-amino-6-(5-phospho-D-ribosylamino)uracil + NADPH + H(+) [RHEA:17845]

Sub-pathway: riboflavin from 2-hydroxy-3-oxobutyl phosphate and 5-amino-6-(D-ribitylamino)uracil
Step 1 of 2: 6,7-dimethyl-8-ribityllumazine synthase (EC 2.5.1.78). Genes: ribH (SAMN04487962_108124, A0A1I0DZ21)
  (2S)-2-hydroxy-3-oxobutyl phosphate + 5-amino-6-(D-ribitylamino)uracil = 6,7-dimethyl-8-(1-D-ribityl)lumazine + phosphate + 2 H2O + H(+) [RHEA:26152]
